Organism: Rattus norvegicus (translated from human by orthology)
Evidence: text mining, prediction, high-throughput screens or automatic expansion of pathway diagrams; not curated as such by hand

Text-mined or predicted regulation:
A0A8I6G4B8 acts on [this gene product] [REACH, Sparser; PMID 21179025, 21325048, 25242279]
Ins1 (Insulin-1) acts on [this gene product] [REACH, Sparser; PMID 21179025, 21325048, 25242279]
A6IFF8 acts on [this gene product] [REACH; PMID 29106388]
A6JRM7 acts on [this gene product] [REACH; PMID 31949551]
Atg7 acts on [this gene product] [Sparser; PMID 32577608]
Cpox (Oxygen-dependent coproporphyrinogen-III oxidase, mitochondrial) acts on [this gene product] [REACH; PMID 27396756]
Gan acts on [this gene product] [REACH; PMID 32664346]
Gast (Gastrin) acts on [this gene product] [REACH; PMID 28109268]
Gfer (FAD-linked sulfhydryl oxidase ALR) acts on [this gene product] [Sparser; PMID 32015438]
Gh1 (Somatotropin) acts on [this gene product] [REACH; PMID 22570334]
Gpi (Glucose-6-phosphate isomerase) acts on [this gene product] [REACH, Sparser; PMID 26588989]
Ifng (Interferon gamma) acts on [this gene product] [REACH; PMID 19295495]
Lrp6 acts on [this gene product] [REACH; PMID 23302227]
Map4k4 acts on [this gene product] [REACH; PMID 23924694]
Oxt (Oxytocin-neurophysin 1) acts on [this gene product] [REACH; PMID 23410756]
Ptgdr acts on [this gene product] [Sparser; PMID 31968178]
Reep5 acts on [this gene product] [Sparser; PMID 31968178]
Snrk (SNF-related serine/threonine-protein kinase) acts on [this gene product] [REACH; PMID 23520131]
Tfrc acts on [this gene product] [REACH; PMID 23317821]
Tsc2 acts on [this gene product] [REACH; PMID 23116773]
A0A0G2JSI8 regulates transcription of [this gene product] [HTRIdb, ReMap, DoRothEA confidence D; PMID 20610535]
Transcription factors without a cited paper, each regulates transcription of [this gene product]: A0A0G2JXN7, A0A8I5ZW83, A0A8I5ZY95, A0A8I6ADX8, A0A8I6AKC1, A0A8I6AMA1, A6HB98, A6HC66, A6HIJ2, A6IHA5, A6JL60, A6K4S7, Ascl1, Atf3, B0BMU5, Bcl11a, Bcl6, Bmal1, Clock, E2f5, Ebf1, Epas1, Erg, Esrra, Fli1, Foxo1, Hmbox1, Hnf4g, Hsf1, Kdm5b, Lyl1, Maf, Max, Meis1, Myc, Myod1, Nfe2l2, Nr2f1, Nr3c1, Nr4a1, Pax5, Pax8, Pgr, Rbpj, Rela, Runx3, Setdb1, Sox13, Spi1, Tcf12, Tcf3, Terf1, Terf2, Tp63, Twist1, Zc3h8 [ReMap, DoRothEA confidence D]; A0A8I5ZMQ8, Foxp1, Mitf, Prdm14, Runx1, Tal1, Tfap2c, Tp53, Zfp263 [PAZAR, ReMap, DoRothEA confidence B]; A6IHU9, Egr1, Esr1, Ets1, Fos, Foxa1, Gata2, Gata3 [PAZAR, DoRothEA confidence D]; Hnf4a [HOCOMOCO, JASPAR, PAZAR, DoRothEA confidence C]; Yy1 [ENCODE-proximal]; Znf143 [JASPAR, ReMap, DoRothEA confidence C]

Target: Rptor
Identifier: D3ZDU2